RNA processing > organelle machinery > ribonuclease activities > endoribonuclease (YbeY)
Vanilla planifolia, MapMan bin assignment (PLAZA 5.0)

Identifier: 16.11.1.9
Parent bin: RNA processing > organelle machinery > ribonuclease activities

Genes assigned to this bin (2):
- HPP92_003623
- HPP92_005557
